UDP-N-acetyl-alpha-D-glucosamine biosynthesis in Teichococcus deserti

Class: Nucleotide-sugar biosynthesis. Proteins placed by automatic annotation (unreviewed entries).

Sub-pathway: UDP-N-acetyl-alpha-D-glucosamine from N-acetyl-alpha-D-glucosamine 1-phosphate
Step 1 of 1: UDP-N-acetylglucosamine diphosphorylase (EC 2.7.7.23); glucosamine-1-phosphate N-acetyltransferase (EC 2.3.1.157). Genes: glmU (BKE38_09685, A0A1V2H634)
  N-acetyl-alpha-D-glucosamine 1-phosphate + UTP + H(+) = UDP-N-acetyl-alpha-D-glucosamine + diphosphate [RHEA:13509]
  alpha-D-glucosamine 1-phosphate + acetyl-CoA = N-acetyl-alpha-D-glucosamine 1-phosphate + CoA + H(+) [RHEA:13725]
